Organism: Aquimarina algicola. Proteins placed by automatic annotation (unreviewed entries).

Sub-pathway: (S)-malate from isocitrate
Step 2 of 2: malate synthase (EC 2.3.3.9). Genes: aceB (FHK87_06285, A0A504J9A0)
  glyoxylate + acetyl-CoA + H2O = (S)-malate + CoA + H(+) [RHEA:18181]

Pathway: glyoxylate cycle (carbohydrate metabolism) in Aquimarina algicola.
